A KEGG organism pathway
Organism: Microbacterium betulae (Prokaryotes > Bacteria > Actinomycetota > Microbacterium)
Genes are placed on KEGG's reference pathway by orthology. The organism may not use every step.

## Genes
  N8K70_02345: 23S ribosomal RNA [K01980]
  N8K70_04490: 23S ribosomal RNA [K01980]
  N8K70_11365: 23S ribosomal RNA [K01980]
  rrf (N8K70_02350): (GenBank) 5S ribosomal RNA [K01985]
  rrf (N8K70_04495): (GenBank) 5S ribosomal RNA [K01985]
  rrf (N8K70_11360): (GenBank) 5S ribosomal RNA [K01985]
  rpsA (N8K70_10315): (GenBank) 30S ribosomal protein S1 [K02945]
  rpsB (N8K70_09200): (GenBank) 30S ribosomal protein S2 [K02967]
  rpsC (N8K70_13040): (GenBank) 30S ribosomal protein S3 [K02982]
  rpsD (N8K70_09010): (GenBank) 30S ribosomal protein S4 [K02986]
  rpsE (N8K70_12990): (GenBank) 30S ribosomal protein S5 [K02988]
  rpsF (N8K70_00895): (GenBank) 30S ribosomal protein S6 [K02990]
  rpsG (N8K70_13570): (GenBank) 30S ribosomal protein S7 [K02992]
  rpsH (N8K70_13005): (GenBank) 30S ribosomal protein S8 [K02994]
  rpsI (N8K70_12750): (GenBank) 30S ribosomal protein S9 [K02996]
  rpsJ (N8K70_13075): (GenBank) 30S ribosomal protein S10 [K02946]
  rpsK (N8K70_12940): (GenBank) 30S ribosomal protein S11 [K02948]
  rpsL (N8K70_13575): (GenBank) 30S ribosomal protein S12 [K02950]
  rpsM (N8K70_12945): (GenBank) 30S ribosomal protein S13 [K02952]
  rpsN (N8K70_16295): (GenBank) 30S ribosomal protein S14 [K02954]
  rpsO (N8K70_11740): (GenBank) 30S ribosomal protein S15 [K02956]
  rpsP (N8K70_09270): (GenBank) 30S ribosomal protein S16 [K02959]
  rpsQ (N8K70_13025): (GenBank) 30S ribosomal protein S17 [K02961]
  rpsR (N8K70_00905): (GenBank) 30S ribosomal protein S18 [K02963]
  rpsS (N8K70_13050): (GenBank) 30S ribosomal protein S19 [K02965]
  rpsT (N8K70_08395): (GenBank) 30S ribosomal protein S20 [K02968]
  rplA (N8K70_03290): (GenBank) 50S ribosomal protein L1 [K02863]
  rplB (N8K70_13055): (GenBank) 50S ribosomal protein L2 [K02886]
  rplC (N8K70_13070): (GenBank) 50S ribosomal protein L3 [K02906]
  rplD (N8K70_13065): (GenBank) 50S ribosomal protein L4 [K02926]
  rplE (N8K70_13010): (GenBank) 50S ribosomal protein L5 [K02931]
  rplF (N8K70_13000): (GenBank) 50S ribosomal protein L6 [K02933]
  rplI (N8K70_00910): (GenBank) 50S ribosomal protein L9 [K02939]
  rplJ (N8K70_03340): (GenBank) 50S ribosomal protein L10 [K02864]
  rplK (N8K70_03285): (GenBank) 50S ribosomal protein L11 [K02867]
  rplL (N8K70_03345): (GenBank) 50S ribosomal protein L7/L12 [K02935]
  rplM (N8K70_12755): (GenBank) 50S ribosomal protein L13 [K02871]
  rplN (N8K70_13020): (GenBank) 50S ribosomal protein L14 [K02874]
  rplO (N8K70_12980): (GenBank) 50S ribosomal protein L15 [K02876]
  rplP (N8K70_13035): (GenBank) 50S ribosomal protein L16 [K02878]
  rplQ (N8K70_12930): (GenBank) 50S ribosomal protein L17 [K02879]
  rplR (N8K70_12995): (GenBank) 50S ribosomal protein L18 [K02881]
  rplS (N8K70_09245): (GenBank) 50S ribosomal protein L19 [K02884]
  rplT (N8K70_11490): (GenBank) 50S ribosomal protein L20 [K02887]
  rplU (N8K70_08040): (GenBank) 50S ribosomal protein L21 [K02888]
  rplV (N8K70_13045): (GenBank) 50S ribosomal protein L22 [K02890]
  rplW (N8K70_13060): (GenBank) 50S ribosomal protein L23 [K02892]
  rplX (N8K70_13015): (GenBank) 50S ribosomal protein L24 [K02895]
  N8K70_06680: 50S ribosomal protein L25/general stress protein Ctc [K02897]
  rpmA (N8K70_08045): (GenBank) 50S ribosomal protein L27 [K02899]
  rpmB (N8K70_16305): (GenBank) 50S ribosomal protein L28 [K02902]
  rpmC (N8K70_13030): (GenBank) 50S ribosomal protein L29 [K02904]
  rpmD (N8K70_12985): (GenBank) 50S ribosomal protein L30 [K02907]
  N8K70_09985: type B 50S ribosomal protein L31 [K02909]
  rpmF (N8K70_09435): (GenBank) 50S ribosomal protein L32 [K02911]
  rpmG (N8K70_16300): (GenBank) 50S ribosomal protein L33 [K02913]
  rpmH (N8K70_17035): (GenBank) 50S ribosomal protein L34 [K02914]
  rpmI (N8K70_11495): (GenBank) 50S ribosomal protein L35 [K02916]
  rpmJ (N8K70_12950): (GenBank) 50S ribosomal protein L36 [K02919]

This pathway is Ribosome - Microbacterium betulae.
KEGG pathway mbet03010
Class: Genetic Information Processing > Translation
